Membrane Metabolism in Hyphomonas johnsonii MHS 2
Subsystem of EMBL GEMs Hyphomonas johnsonii MHS 2, a genome-scale metabolic model of Hyphomonas johnsonii MHS 2. It holds 9 reactions and 4 genes.
The model file names no subsystems; reactions are grouped by the subsystem or pathway that their identifiers have in BiGG, VMH, KEGG or MetaCyc, so a group may be only a fragment of its pathway.

- 3 H+ + (S)-Methylmalonyl-CoA + 2 NADPH + Arachidic acid -> CO2 + CoA + H2O + 2 NADP+ + Methyl behenic acid in the cytosol. FASm220, encoded by WP_051618071.1.
- 3 H+ + (S)-Methylmalonyl-CoA + 2 NADPH + Methyl behenic acid -> CO2 + CoA + H2O + 2 NADP+ + Dimethyl lignoceric acid in the cytosol. FASm240, encoded by WP_051618071.1.
- 3 H+ + (S)-Methylmalonyl-CoA + 2 NADPH + Dimethyl lignoceric acid -> CO2 + CoA + H2O + 2 NADP+ + Tri-methyl hexacosanoate in the cytosol. FASm260, encoded by WP_051618071.1.
- 3 H+ + (S)-Methylmalonyl-CoA + 2 NADPH + Tri-methyl hexacosanoate -> CO2 + CoA + H2O + 2 NADP+ + Tetra-methyl octacosanoate in the cytosol. FASm280, encoded by WP_051618071.1.
- 2 H+ + 2 Tetra-methyl octacosanoate + Phthiocerol A -> 2 H2O + Phthiocerol dimycocerosate A (Mtb) in the cytosol. PDIMAS, encoded by WP_035619094.1.
- 14 H+ + 2 Malonyl-CoA + 2 (S)-Methylmalonyl-CoA + 10 NADPH + Eicosanoyl-ACP (n-C20:0) -> 2 CO2 + 4 CoA + 5 H2O + 10 NADP+ + Phthiocerol precursor bound ACP in the cytosol. PREPTHS, encoded by WP_035613351.1 and WP_051618069.1 and WP_051618071.1.
- H2O + Phthiocerol precursor bound ACP -> Acyl carrier protein + H+ + Phthiocerol precursor in the cytosol. PREPHACPH, no gene assigned.
- H+ + Phthiocerol precursor -> CO2 + Phthiodolone in the cytosol. PHTHDLS, no gene assigned.
- S-Adenosyl-L-methionine + NADPH + Phthiodolone -> S-Adenosyl-L-homocysteine + NADP+ + Phthiocerol A in the cytosol. PHTHS, no gene assigned.